Anaplerotic Reactions in Piscirickettsia litoralis Y2
Subsystem of EMBL GEMs Piscirickettsia litoralis Y2, a genome-scale metabolic model of Piscirickettsia litoralis Y2. It holds 4 reactions and 5 genes.
The model file names no subsystems; reactions are grouped by the subsystem or pathway that their identifiers have in BiGG, VMH, KEGG or MetaCyc, so a group may be only a fragment of its pathway.

1. Malic enzyme (NAD), EC 1.1.1.39
   L-Malate + NAD+ → CO2 + NADH + Pyruvate  (cytosol)
   Genes: WP_069312968.1

2. Inorganic diphosphatase, EC 3.6.1.1
   H2O + Diphosphate → H+ + 2 Phosphate  (cytosol)
   Genes: WP_069311816.1 or WP_069313162.1 or WP_069313577.1

3. Inorganic triphosphatase, EC 3.6.1.25
   H2O + Inorganic triphosphate → H+ + Phosphate + Diphosphate  (cytosol)
   Genes: WP_069311816.1

4. Phosphoenolpyruvate carboxylase, EC 4.1.1.31
   CO2 + H2O + Phosphoenolpyruvate → H+ + Oxaloacetate + Phosphate  (cytosol)
   Genes: WP_069312429.1

Genes: WP_069312968.1, WP_069311816.1, WP_069313162.1, WP_069313577.1, WP_069312429.1